A KEGG organism pathway
Organism: Lacrimispora sinapis (Prokaryotes > Bacteria > Clostridia > Lacrimispora)
The steps and any description are KEGG's general ones. This genome's genes are matched to them by orthology.
Only part of this genome's gene assignments is listed here.

Reactions
- Pyruvate => Acetyl-CoA. Acetyl-CoA + Formate <=> CoA + Pyruvate (R00212, EC 2.3.1.54). Catalysed by formate C-acetyltransferase: pflB (VIG27_01460).
- Pyruvate => (S)-2-Acetolactate. (S)-2-Acetolactate + CO2 <=> 2 Pyruvate (R00226, EC 2.2.1.6). Catalysed by acetolactate synthase I/II/III large subunit: ilvB (VIG27_02820); acetolactate synthase I/III small subunit: ilvN (VIG27_09520).
- Pyruvate => Acetyl-CoA. 2 Reduced ferredoxin + Acetyl-CoA + CO2 + 2 H+ <=> 2 Oxidized ferredoxin + Pyruvate + CoA (R01196, EC 1.2.7.1). Catalysed by pyruvate-ferredoxin/flavodoxin oxidoreductase: nifJ (VIG27_07315).
- Butanal => Butanoyl-CoA. Butanal + CoA + NAD+ <=> Butanoyl-CoA + NADH + H+ (R01172, EC 1.2.1.10). Catalysed by acetaldehyde dehydrogenase / alcohol dehydrogenase: adhE (VIG27_17505).
- Glutaconyl-1-CoA => Crotonoyl-CoA. Glutaconyl-1-CoA <=> Crotonoyl-CoA + CO2 (R03028, EC 1.3.8.6, 7.2.4.5). Catalysed by glutaconyl-CoA/methylmalonyl-CoA decarboxylase subunit gamma: VIG27_05430.

This pathway is Butanoate metabolism - Lacrimispora sinapis.
KEGG pathway lsia00650
Class: Metabolism > Carbohydrate metabolism
